Heme O biosynthesis in Seonamhaeicola aphaedonensis

Class: Porphyrin-containing compound metabolism. Proteins placed by automatic annotation (unreviewed entries).

Sub-pathway: heme O from protoheme
Step 1 of 1: heme o synthase (EC 2.5.1.141). Genes: ctaB (DFQ02_10318, A0A3D9HGR9)
  heme b + (2E,6E)-farnesyl diphosphate + H2O = Fe(II)-heme o + diphosphate [RHEA:28070]
